L-threonine biosynthesis in Chryseobacterium antibioticum

Class: Amino-acid biosynthesis. Proteins placed by automatic annotation (unreviewed entries).

Sub-pathway: L-threonine from L-aspartate
Step 1 of 5: aspartate kinase (EC 2.7.2.4). Genes: HHL23_18030 (A0A7Y0FSV6)
  L-aspartate + ATP = 4-phospho-L-aspartate + ADP [RHEA:23776]
Step 1 of 5: aspartate kinase (EC 2.7.2.4); homoserine dehydrogenase (EC 1.1.1.3). Genes: thrA (HHL23_04875, A0A7Y0AKP8)
  L-aspartate + ATP = 4-phospho-L-aspartate + ADP [RHEA:23776]
  L-homoserine + NAD(+) = L-aspartate 4-semialdehyde + NADH + H(+) [RHEA:15757]
  L-homoserine + NADP(+) = L-aspartate 4-semialdehyde + NADPH + H(+) [RHEA:15761]
Step 2 of 5: aspartate-semialdehyde dehydrogenase (EC 1.2.1.11). Genes: asd (HHL23_05880, A0A7Y0ALE8)
  L-aspartate 4-semialdehyde + phosphate + NADP(+) = 4-phospho-L-aspartate + NADPH + H(+) [RHEA:24284]
Step 3 of 5: homoserine dehydrogenase (EC 1.1.1.3). Genes: HHL23_11100 (A0A7Y0AN43)
  L-homoserine + NAD(+) = L-aspartate 4-semialdehyde + NADH + H(+) [RHEA:15757]
  L-homoserine + NADP(+) = L-aspartate 4-semialdehyde + NADPH + H(+) [RHEA:15761]
Step 4 of 5: homoserine kinase (EC 2.7.1.39). Genes: thrB (HHL23_04870, A0A7Y0AL09)
  L-homoserine + ATP = O-phospho-L-homoserine + ADP + H(+) [RHEA:13985]
Step 5 of 5: threonine synthase (EC 4.2.3.1). Genes: thrC (HHL23_04865, A0A7Y0FQZ7)
  O-phospho-L-homoserine + H2O = L-threonine + phosphate [RHEA:10840]
